Organism: Solanum tuberosum
Source: PotatoCyc table of 20230103 (computationally predicted pathway/genome database)

Reaction steps:
1. a jasmonate + dioxygen + NADPH + H+ => tuberonic acid + NADP+ + H2O (EC 1.14.13.dl)
   no enzyme is linked to this step in the database
2. UDP-α-D-glucose + trans-tuberonic acid => tuberonic acid glucoside + UDP + H+ (EC 2.4.1.-)
   enzyme: tuberonic acid glucosyltransferase, encoded by TAG

Genes (1): TAG

Pathway name: tuberonate glucoside biosynthesis

Identifier: PWY-6297
Pathway class: Glycosylation; Metabolite Inactivation
Expected taxonomic range: Viridiplantae
Expected taxonomic range: Viridiplantae
References: PMID 19233441

Summary (from the reference record of this pathway):
Tuberonic acid (TA) or tuberonic acid and its glucoside tuberonic acid glucoside (TAG) are synthesized from the jasmonate pathway in Solanum tuberosum leaflets. These compounds are then transferred to distal parts in response to wounding or herbivory. The glycosylation is a vital step in the biosynthesis of wound response metabolites such as TAG. The glucosyltransferase that carries out the glycosylation step was purified and cloned using a recombinant protein from rice cultures. This enzyme was active against TA, experiments were also conducted to show the crucial role of TAG in stress response [PMID 19233441].
